EMBL GEMs Paenibacillus fonticola DSM 21315: Cysteine Metabolism
Organism: Paenibacillus fonticola DSM 21315
13 reactions and 15 genes.
The model file names no subsystems; reactions are grouped by the subsystem or pathway that their identifiers have in BiGG, VMH, KEGG or MetaCyc, so a group may be only a fragment of its pathway.

- Cys-Gly + H2O => L-Cysteine + Glycine in the cytosol. Alanyl aminopeptidase (cys-gly) (EC 3.4.13.18), encoded by WP_019639034.1 or WP_019639897.1.
- O-Acetyl-L-serine + Reduced thioredoxin + Thiosulfate <=> Acetate + L-Cysteine + H+ + Sulfite + Oxidized thioredoxin in the cytosol. Cysteine synthase  Thiosulfate (EC 2.5.1.47, 2.5.1.49, 4.2.99.8), encoded by WP_019639999.1.
- L-Cysteine + H2O => Hydrogen sulfide + Ammonium + Pyruvate in the cytosol. Cysteine Desulfhydrase (EC 4.4.1.8), encoded by WP_019638418.1.
- O-Acetyl-L-serine + Hydrogen sulfide => Acetate + L-Cysteine + H+ in the cytosol. Cysteine synthase (EC 2.5.1.65), encoded by WP_019636514.1 or WP_019638169.1 or WP_019639999.1 or WP_019640714.1.
- L-Cysteine => L-Alanine + Sulfur in the cytosol. Cysteine desulfurase, encoded by WP_019639897.1.
- 2-Oxoglutarate + L-Cysteine <=> L-Glutamate + Mercaptopyruvate in the cytosol. Cysteine transaminase (EC 2.6.1.3), encoded by WP_019640718.1.
- O-Acetyl-L-serine + Hydrogen sulfide => Acetate + L-Cysteine in the cytosol. Cysteine synthase (EC 2.5.1.47, 2.5.1.65), encoded by WP_019639999.1.
- ATP + GTP + H2O + Sulfate => Adenosine 5'-phosphosulfate + GDP + Phosphate + Diphosphate in the cytosol. Sulfate adenyltransferase (EC 2.7.7.4), encoded by WP_019635767.1.
- Adenosine 5'-phosphosulfate + ATP => ADP + H+ + 3'-Phosphoadenylyl sulfate in the cytosol. Adenylyl-sulfate kinase (EC 2.7.1.25), encoded by WP_019636495.1.
- 3'-Phosphoadenylyl sulfate + Reduced thioredoxin => 2 H+ + Adenosine 3',5'-bisphosphate + Sulfite + Oxidized thioredoxin in the cytosol. Phosphoadenylyl-sulfate reductase (thioredoxin) (EC 1.8.4.8), encoded by WP_019635800.1 or WP_019635924.1.
- H2O + Adenosine 3',5'-bisphosphate => AMP + Phosphate in the cytosol. 3',5'-bisphosphate nucleotidase (EC 3.1.3.7), no gene assigned.
- Acetyl-CoA + L-Serine <=> O-Acetyl-L-serine + CoA in the cytosol. Serine O-acetyltransferase (EC 2.3.1.30), encoded by WP_019637882.1 or WP_026342027.1.
- O-Acetyl-L-serine + Thiosulfate => Acetate + S-Sulfo-L-cysteine in the cytosol. O-acetyl-L-serine sulfhydrylase (EC 2.5.1.47), encoded by WP_019638079.1 or WP_019638418.1 or WP_019639999.1.

Genes: WP_019636495.1, WP_019639999.1, WP_019639034.1, WP_019639897.1, WP_019638418.1, WP_019636514.1, WP_019638169.1, WP_019640714.1, WP_019640718.1, WP_019635800.1, WP_019635924.1, WP_019635767.1, WP_019637882.1, WP_026342027.1, WP_019638079.1